One subsystem of Corynebacterium-Pseudopelargi (paromita98/RECONSTRUCTION-OF-GENOME-SCALE-METABOLIC-MODEL), a genome-scale metabolic model of Corynebacterium pseudopelargi: 4 reactions and 1 gene.

- 4 H+ + UroporphyrinogenIII -> 4 CO2 + CoproporphyrinogenIII in the cytosol. Uroporphyrinogen-III carboxy-lyase (EC 4.1.1.37), encoded by NZ_CP033898_1_2106924_2105902.
- 2 H+ + O2 + CoproporphyrinogenIII -> 2 H2O + 2 CO2 + ProtoporphyrinogenIX in the cytosol. Coproporphyrinogen:oxygen oxidoreductase(decarboxylating) (EC 1.3.3.3), no gene assigned.
- 2 H+ + 2 O2 + CoproporphyrinogenIII -> 2 CO2 + 2 H2O2 + ProtoporphyrinogenIX in the cytosol. coproporphyrinogen oxidase (EC 1.3.3.3), no gene assigned.
- 4 H+ + UroporphyrinogenI -> 4 CO2 + CoproporphyrinogenI in the cytosol. Uroporphyrinogen I carboxy-lyase (EC 4.1.1.37), encoded by NZ_CP033898_1_2106924_2105902.

Subsystem: heme b biosynthesis V (aerobic)